RNA processing > RNA surveillance > mRNA deadenylation-dependent decay > mRNA decapping complex > scaffold component VCS
Beta vulgaris, MapMan bin assignment (PLAZA 5.0)

Identifier: 16.4.2.2.4
Parent bin: RNA processing > RNA surveillance > mRNA deadenylation-dependent decay > mRNA decapping complex

Genes assigned to this bin (1):
- EL10Ac4g07507
